Protein export - Rhodobiaceae bacterium SMS8
KEGG pathway rbs03060
Organism: Rhodobiaceae bacterium SMS8 (Prokaryotes > Bacteria > Alphaproteobacteria > unclassified Rhodobiaceae)
Projected from a reference pathway through KEGG orthologs, so not all of it need apply to this organism.
Only part of this genome's gene assignments is listed here.
Class: Genetic Information Processing > Folding, sorting and degradation

Genes:
secB (RHODOSMS8_03121): preprotein translocase subunit SecB [K03071]
secG (RHODOSMS8_00910): preprotein translocase subunit SecG [K03075]
ffh (RHODOSMS8_02880): signal recognition particle subunit SRP54 [K03106; EC 3.6.5.4]
ftsY (RHODOSMS8_02887): fused signal recognition particle receptor [K03110]
tatA (RHODOSMS8_01091): sec-independent protein translocase protein TatA [K03116]
tatB (RHODOSMS8_01090): sec-independent protein translocase protein TatB [K03117]
tatC (RHODOSMS8_01089): sec-independent protein translocase protein TatC [K03118]
yidC (RHODOSMS8_03592): YidC/Oxa1 family membrane protein insertase [K03217]
